Organism: Gimesia benthica. Proteins placed by automatic annotation (unreviewed entries).

Sub-pathway: UDP-alpha-D-glucuronate from UDP-alpha-D-glucose
Step 1 of 1: UDP-glucose 6-dehydrogenase (EC 1.1.1.22). Genes: F1728_02075 (A0A6I6A8S1)
  UDP-alpha-D-glucose + 2 NAD(+) + H2O = UDP-alpha-D-glucuronate + 2 NADH + 3 H(+) [RHEA:23596]

Pathway: UDP-alpha-D-glucuronate biosynthesis (nucleotide-sugar biosynthesis) in Gimesia benthica.
